Organism: Burhinus bistriatus. Proteins placed by automatic annotation (unreviewed entries).

Sub-pathway: L-ascorbate from UDP-alpha-D-glucuronate
Step 4 of 4: L-gulonolactone oxidase (EC 1.1.3.8). Genes: Gulo (BURBIS_R00695, A0A7K4SQ63)
  L-gulono-1,4-lactone + O2 = L-ascorbate + H2O2 + H(+) [RHEA:32363]

Pathway: L-ascorbate biosynthesis via UDP-alpha-D-glucuronate pathway (cofactor biosynthesis) in Burhinus bistriatus.
